Organism: Clostridium acetireducens DSM 10703. Proteins placed by automatic annotation (unreviewed entries).

Sub-pathway: AMP from ADP
Step 1 of 1: adenylate kinase (EC 2.7.4.3). Genes: adk (CLOACE_06650, A0A1E8F141)
  AMP + ATP = 2 ADP [RHEA:12973]

Sub-pathway: AMP from adenine
Step 1 of 1: adenine phosphoribosyltransferase (EC 2.4.2.7). Genes: apt (CLOACE_18630, A0A1E8EWU6)
  AMP + diphosphate = 5-phospho-alpha-D-ribose 1-diphosphate + adenine [RHEA:16609]

Pathway: AMP biosynthesis via salvage pathway (purine metabolism) in Clostridium acetireducens DSM 10703.
